Organism: Beta vulgaris

Inferred computationally, by protein orthology, from the curated rice pathway; names of forms and residue numbers follow that pathway's proteins.

Steps:

Step 1: 2'-hydroxygenistein+dimethylallyl-PP->2,3-dehydrokievitone+diphosphate
Inputs: 2'-hydroxygenistein + DMAPP
Outputs: 2,3-dehydrokievitone + PPi
Takes place in: cytosol
Catalyst: Homologues of polyprenyl synthetase (LOC_OS01G50760.1) [plastid stroma], dimethylallyltranstransferase activity (EC 2.5.1.1)
Where:
  DMAPP = prenyl diphosphate
  Homologues of polyprenyl synthetase (LOC_OS01G50760.1) = any of LOC104900788, LOC104891890

Members (2): LOC104891890, LOC104900788

Pathway: Kievitone biosynthesis
Plant Reactome R-BVU-1119569

Parent pathway: Secondary metabolism